EMBL GEMs Glaciecola punicea ACAM 611: Murein Recycling
Organism: Glaciecola punicea ACAM 611
26 reactions and 16 genes.
The model file names no subsystems; reactions are grouped by the subsystem or pathway that their identifiers have in BiGG, VMH, KEGG or MetaCyc, so a group may be only a fragment of its pathway.

- H2O + Three disacharide linked murein units (tetrapeptide crosslinked tetrapeptide (A2pm->D-ala) & tetrapeptide corsslinked tetrapeptide (A2pm->D-ala)) (middle of chain) → Three disacharide linked murein units (tetrapeptide crosslinked tetrapeptide (A2pm->D-ala), one uncrosslinked tetrapaptide) (middle of chain) in the periplasm. Murein D,D-endopeptidase (murein4px4px4p) (periplasm), no gene assigned.
- Three disacharide linked murein units (tetrapeptide crosslinked tetrapeptide (A2pm->D-ala), one uncrosslinked tetrapaptide) (middle of chain) → N-Acetyl-D-glucosamine(anhydrous)N-Acetylmuramyl-tetrapeptide + Two disacharide linked murein units, tetrapeptide corsslinked tetrapeptide (A2pm->D-ala) (middle of chain) in the periplasm. Murein lytic transglycosylase (murein4px4p4p) (periplasm), encoded by WP_006002157.1 or WP_006004194.1 or WP_006004773.1 or WP_006007226.1.
- N-Acetyl-D-glucosamine(anhydrous)N-Acetylmuramyl-tetrapeptide + H2O → L-alanine-D-glutamate-meso-2,6-diaminoheptanedioate-D-alanine + N-Acetyl-D-glucosamine(anhydrous)N-Acetylmuramic acid in the periplasm. N-Acetyl-D-glucosamine(anhydrous)N-Acetylmuramyl-tetrapeptide amidase (periplasm), encoded by WP_006002466.1 or WP_006005403.1.
- ATP [cytosol] + H2O [cytosol] + L-alanine-D-glutamate-meso-2,6-diaminoheptanedioate-D-alanine [periplasm] → L-alanine-D-glutamate-meso-2,6-diaminoheptanedioate-D-alanine [cytosol] + ADP [cytosol] + H+ [cytosol] + Phosphate [cytosol]. Tetrapeptide (LalaDgluMdapDala) transport via ABC system (periplasm), no gene assigned.
- L-alanine-D-glutamate-meso-2,6-diaminoheptanedioate-D-alanine + ATP + UDP-N-acetylmuramate → ADP + H+ + Phosphate + UDP-N-acetylmuramoyl-L-alanyl-D-gamma-glutamyl-meso-2,6-diaminopimelate-D-alanine in the cytosol. UDP-N-acetylmuramate:L-alanyl-gamma-D-glutamyl-meso-diaminopimelate-D-alanine ligase, encoded by WP_081483865.1.
- H2O + UDP-N-acetylmuramoyl-L-alanyl-D-gamma-glutamyl-meso-2,6-diaminopimelate-D-alanine → D-Alanine + UDP-N-acetylmuramoyl-L-alanyl-D-gamma-glutamyl-meso-2,6-diaminopimelate in the cytosol. UDP-N-acetylmuramoyl-L-alanyl-D-gamma-glutamyl-meso-2,6-diaminopimelate-D-alanine L,D-carboxypeptidase, no gene assigned.
- N-Acetyl-D-glucosamine(anhydrous)N-Acetylmuramyl-tetrapeptide [periplasm] + H+ [periplasm] → N-Acetyl-D-glucosamine(anhydrous)N-Acetylmuramyl-tetrapeptide [cytosol] + H+ [cytosol]. GlcNAc-anhMurNAc tetrapeptide transport in via proton symport (periplasm), no gene assigned.
- N-Acetyl-D-glucosamine(anhydrous)N-Acetylmuramyl-tetrapeptide + H2O → L-alanine-D-glutamate-meso-2,6-diaminoheptanedioate-D-alanine + N-Acetyl-D-glucosamine(anhydrous)N-Acetylmuramic acid in the cytosol. N-Acetyl-D-glucosamine(anhydrous)N-Acetylmuramyl-tetrapeptide amidase, encoded by WP_081483982.1.
- N-Acetyl-D-glucosamine(anhydrous)N-Acetylmuramic acid + H2O → N-Acetyl-D-glucosamine + 1,6-anhydrous-N-Acetylmuramate in the cytosol. N-Acetyl-D-glucosamine(anhydrous)N-Acetylmuramyl beta -1,4-N-acetylglucosaminidase, encoded by WP_006002421.1.
- N-Acetyl-D-glucosamine + ATP → N-Acetyl-D-glucosamine 6-phosphate + ADP + H+ in the cytosol. N-acetylglucosamine kinase (EC 2.7.1.59), no gene assigned.
- 1,6-anhydrous-N-Acetylmuramate + ATP + H2O → N-acetylmuramate 6-phosphate + ADP + H+ in the cytosol. 1,6-anhydrous-N-Acetylmuramate kinase, encoded by WP_006002419.1.
- N-Acetyl-D-glucosamine(anhydrous)N-Acetylmuramyl-tetrapeptide + H2O → D-Alanine + N-Acetyl-D-glucosamine(anhydrous)N-Acetylmuramyl-tripeptide in the cytosol. N-Acetyl-D-glucosamine(anhydrous)N-Acetylmuramyl-tetrapeptide L,D-carboxypeptidase, no gene assigned.
- N-Acetyl-D-glucosamine(anhydrous)N-Acetylmuramyl-tripeptide + H2O → L-alanine-D-glutamate-meso-2,6-diaminoheptanedioate + N-Acetyl-D-glucosamine(anhydrous)N-Acetylmuramic acid in the cytosol. N-Acetyl-D-glucosamine(anhydrous)N-Acetylmuramyl-tripeptide amidase, encoded by WP_081483982.1.
- L-alanine-D-glutamate-meso-2,6-diaminoheptanedioate + ATP + UDP-N-acetylmuramate → ADP + H+ + Phosphate + UDP-N-acetylmuramoyl-L-alanyl-D-gamma-glutamyl-meso-2,6-diaminopimelate in the cytosol. UDP-N-acetylmuramate:L-alanyl-gamma-D-glutamyl-meso-diaminopimelate ligase, encoded by WP_081483865.1.
- N-Acetyl-D-glucosamine(anhydrous)N-Acetylmuramyl-tripeptide + H2O → N-Acetyl-D-glucosamine + 1,6-anhydrous-N-Acetylmuramyl-tripeptide in the cytosol. N-Acetyl-D-glucosamine(anhydrous)N-Acetylmuramyl-tripeptide beta -1,4-N-acetylglucosaminidase, encoded by WP_006002421.1.
- 1,6-anhydrous-N-Acetylmuramyl-tripeptide + H2O → L-alanine-D-glutamate-meso-2,6-diaminoheptanedioate + 1,6-anhydrous-N-Acetylmuramate in the cytosol. Anhydrous-N-Acetylmuramyl-tripeptide amidase, encoded by WP_081483982.1.
- N-Acetyl-D-glucosamine(anhydrous)N-Acetylmuramyl-tetrapeptide + H2O → N-Acetyl-D-glucosamine + 1,6-anhydrous-N-Acetylmuramyl-tetrapeptide in the cytosol. N-Acetyl-D-glucosamine(anhydrous)N-Acetylmuramyl-tetrapeptide beta -1,4-N-acetylglucosaminidase, encoded by WP_006002421.1.
- 1,6-anhydrous-N-Acetylmuramyl-tetrapeptide + H2O → L-alanine-D-glutamate-meso-2,6-diaminoheptanedioate-D-alanine + 1,6-anhydrous-N-Acetylmuramate in the cytosol. Anhydrous-N-Acetylmuramyl-tetrapeptide amidase, encoded by WP_081483982.1.
- H2O + Two disacharide linked murein units, tetrapeptide corsslinked tetrapeptide (A2pm->D-ala) (middle of chain) → Two linked disacharide tetrapeptide murein units (uncrosslinked, middle of chain) in the periplasm. Murein D,D-endopeptidase (murein4px4p) (periplasm), no gene assigned.
- Two linked disacharide tetrapeptide murein units (uncrosslinked, middle of chain) → 2 N-Acetyl-D-glucosamine(anhydrous)N-Acetylmuramyl-tetrapeptide in the periplasm. Murein lytic transglycosylase (murein4p4p) (periplasm), encoded by WP_006002157.1 or WP_006004194.1 or WP_006004773.1 or WP_006007226.1.
- H2O + Two disacharide linked murein units, pentapeptide corsslinked tripeptide (A2pm->A2pm) (middle of chain) → Two linked disacharide pentapeptide and tripeptide murein units (uncrosslinked, middle of chain) in the periplasm. Murein L,D-endopeptidase (murein5px3p) (periplasm), encoded by WP_006003096.1 or WP_006003279.1 or WP_006003795.1 or WP_006006508.1 or WP_006007543.1 or WP_040520362.1.
- Two linked disacharide tetrapeptide and tripeptide murein units (uncrosslinked, middle of chain) → N-Acetyl-D-glucosamine(anhydrous)N-Acetylmuramyl-tripeptide + N-Acetyl-D-glucosamine(anhydrous)N-Acetylmuramyl-tetrapeptide in the periplasm. Murein lytic transglycosylase (murein4p3p) (periplasm), encoded by WP_006002157.1 or WP_006004194.1 or WP_006004773.1 or WP_006007226.1.
- N-Acetyl-D-glucosamine(anhydrous)N-Acetylmuramyl-tripeptide + H2O → L-alanine-D-glutamate-meso-2,6-diaminoheptanedioate + N-Acetyl-D-glucosamine(anhydrous)N-Acetylmuramic acid in the periplasm. N-Acetyl-D-glucosamine(anhydrous)N-Acetylmuramyl-tripeptide amidase (periplasm), encoded by WP_006002466.1 or WP_006005403.1.
- ATP [cytosol] + H2O [cytosol] + L-alanine-D-glutamate-meso-2,6-diaminoheptanedioate [periplasm] → L-alanine-D-glutamate-meso-2,6-diaminoheptanedioate [cytosol] + ADP [cytosol] + H+ [cytosol] + Phosphate [cytosol]. Tripeptide (LalaDgluMdap) transport via ABC system (periplasm), no gene assigned.
- N-Acetyl-D-glucosamine(anhydrous)N-Acetylmuramyl-tripeptide [periplasm] + H+ [periplasm] → N-Acetyl-D-glucosamine(anhydrous)N-Acetylmuramyl-tripeptide [cytosol] + H+ [cytosol]. GlcNAc-anhMurNAc tripeptide transport in via proton symport (periplasm), no gene assigned.
- Two linked disacharide tripeptide murein units (uncrosslinked, middle of chain) → 2 N-Acetyl-D-glucosamine(anhydrous)N-Acetylmuramyl-tripeptide in the periplasm. Murein lytic transglycosylase (murein3p3p) (periplasm), encoded by WP_006002157.1 or WP_006004194.1 or WP_006004773.1 or WP_006007226.1.

Genes: WP_081483982.1, WP_006002466.1, WP_006005403.1, WP_006002421.1, WP_006002419.1, WP_006003096.1, WP_006003279.1, WP_006003795.1, WP_006006508.1, WP_006007543.1, WP_040520362.1, WP_006002157.1, WP_006004194.1, WP_006004773.1, WP_006007226.1, WP_081483865.1